Gut microbiome atlas model msp_1662: Lysine degradation
Organism: unclassified Lachnospiraceae (metagenomic species pangenome msp_1662)
4 reactions.
The model file names no subsystems; reactions are grouped by the subsystem or pathway that their identifiers have in BiGG, VMH, KEGG or MetaCyc, so a group may be only a fragment of its pathway.

1. L-Lysine carboxy-lyase, EC 4.1.1.18
   L-Lysine + H+ -> CO2 + Cadaverine  (cytosol)

2. glutarate-semialdehyde:NAD+ oxidoreductase, EC 1.2.1.20
   H2O + NAD + 5-Oxopentanoate -> NADH + 2 H+ + Glutarate  (cytosol)

3. 4-Trimethylammoniobutanal:NAD+ 1-oxidoreductase, EC 1.2.1.3, 1.2.1.47
   H2O + NAD + 4-Trimethylammoniobutanal -> NADH + 2 H+ + gamma-butyrobetaine  (cytosol)

4. 5,10-Methylenetetrahydrofolate:glycine hydroxymethyltransferase, EC 2.1.2.1, 4.1.2.-
   Glycine + 4-Trimethylammoniobutanal <-> 3-Hydroxy-N6,N6,N6-trimethyl-L-lysine  (cytosol)